# Other glycan degradation - Papilio machaon (common yellow swallowtail)
KEGG pathway pmac00511
Organism: Papilio machaon (common yellow swallowtail) (Eukaryotes > Animals > Insects > Lepidoptera)
Projected from a reference pathway through KEGG orthologs, so not all of it need apply to this organism.
Class: Metabolism > Glycan biosynthesis and metabolism

[Genes]
106707501: beta-hexosaminidase subunit beta-like [K12373; EC 3.2.1.52]
106715723: beta-hexosaminidase subunit alpha-like [K12373; EC 3.2.1.52]
106715762: beta-hexosaminidase subunit beta-like [K12373; EC 3.2.1.52]
Hexo1 (106715965): chitooligosaccharidolytic beta-N-acetylglucosaminidase [K12373; EC 3.2.1.52]
Hexo2 (106719101): chitooligosaccharidolytic beta-N-acetylglucosaminidase-like [K12373; EC 3.2.1.52]
106707988: hexosaminidase D-like [K14459; EC 3.2.1.52]
106720477: hexosaminidase D-like [K14459; EC 3.2.1.52]
106709634: probable beta-hexosaminidase fdl [K20730; EC 3.2.1.52]
FDL (106715750): probable beta-hexosaminidase fdl [K20730; EC 3.2.1.52]
106715754: probable beta-hexosaminidase fdl [K20730; EC 3.2.1.52]
106716970: alpha-mannosidase 2-like [K01191; EC 3.2.1.24]
alpha-Man-IIb (106717288): alpha-mannosidase 2 [K01191; EC 3.2.1.24]
106711897: lysosomal alpha-mannosidase-like [K12311; EC 3.2.1.24]
106715851: lysosomal alpha-mannosidase-like [K12311; EC 3.2.1.24]
beta-Man (106721486): beta-mannosidase [K01192; EC 3.2.1.25]
ENGase (106721420): cytosolic endo-beta-N-acetylglucosaminidase 1 [K01227; EC 3.2.1.96]
Fuca (106718379): tissue alpha-L-fucosidase-like [K01206; EC 3.2.1.51]
106718441: tissue alpha-L-fucosidase-like [K01206; EC 3.2.1.51]
106715683: N(4)-(Beta-N-acetylglucosaminyl)-L-asparaginase- like [K01444; EC 3.5.1.26]
106710545: glucosylceramidase-like [K01201; EC 3.2.1.45]
106718581: glucosylceramidase-like [K01201; EC 3.2.1.45]
106718582: uncharacterized protein LOC106718582 [K01201; EC 3.2.1.45]
106718608: glucosylceramidase-like [K01201; EC 3.2.1.45]
106715000: non-lysosomal glucosylceramidase [K17108; EC 3.2.1.45]
